Nitrate reduction (denitrification) in Hoeflea marina

Class: Nitrogen metabolism. Proteins placed by automatic annotation (unreviewed entries).

Sub-pathway: dinitrogen from nitrate
Step 2 of 4: nitrite reductase (NO-forming) (EC 1.7.2.1). Genes: DFR52_103789 (A0A317PJE9)
  nitric oxide + Fe(III)-[cytochrome c] + H2O = Fe(II)-[cytochrome c] + nitrite + 2 H(+) [RHEA:15233]
